# DNA damage response > homologous recombination repair (HR) > DNA resection MRE11-RAD50-NBS1 (MRN) complex > component MRE11

Organism: Lupinus albus
Source: MapMan bin assignment (PLAZA 5.0)

Genes assigned to this bin (1):
- Lalb_Chr25g0286791

Identifier: 14.3.3.1
Parent bin: DNA damage response > homologous recombination repair (HR) > DNA resection MRE11-RAD50-NBS1 (MRN) complex
